Pathway: Bacterial chemotaxis - Caldimonas aquatica
KEGG pathway saqa02030
Organism: Caldimonas aquatica (Prokaryotes > Bacteria > Betaproteobacteria > Caldimonas)
The steps and any description are KEGG's general ones. This genome's genes are matched to them by orthology.
Class: Cellular Processes > Cell motility

Interactions and regulation (reference wiring, genes placed by orthology):
  OMP39_03840 [cheA] activates cheY/OMP39_03845 [cheY] and OMP39_03765 [cheB]/OMP39_07485 [cheB] by phosphorylation.
  OMP39_03765 [cheB]/OMP39_07485 [cheB] activates and inhibits OMP39_03835 [mcp]/OMP39_03810 [mcp] and OMP39_00585 [aer] by demethylation.
  OMP39_00585 [aer] activates the complex of OMP39_03795 [cheW]/OMP39_03820 [cheW] + OMP39_03840 [cheA].
  OMP39_03835 [mcp]/OMP39_03810 [mcp] activates the complex of OMP39_03795 [cheW]/OMP39_03820 [cheW] + OMP39_03840 [cheA].
  cheY/OMP39_03845 [cheY] acts indirectly on the complex of fliN + fliM + fliG.
  The complex of fliN + fliM + fliG acts indirectly on the complex of motA + motB.
  cheD activates OMP39_03835 [mcp]/OMP39_03810 [mcp] and OMP39_00585 [aer].
  OMP39_03775 [cheR]/OMP39_04170 [cheR]/OMP39_07480 [cheR] activates and inhibits OMP39_03835 [mcp]/OMP39_03810 [mcp] and OMP39_00585 [aer] by methylation.
  OMP39_03935 [cheZ] inhibits cheY/OMP39_03845 [cheY] by dephosphorylation.
  fliN inhibits cheY/OMP39_03845 [cheY] by dephosphorylation.
  Maltose activates malE.

Genes:
  OMP39_03835: methyl-accepting chemotaxis protein [K03406]
  OMP39_03810: methyl-accepting chemotaxis protein [K03406]
  OMP39_00585: methyl-accepting chemotaxis protein [K03776]
  malE (OMP39_07025): maltose/maltodextrin ABC transporter substrate-binding protein MalE [K10108]
  OMP39_03840: chemotaxis protein CheW [K03407; EC 2.7.13.3]
  OMP39_03795: chemotaxis protein CheW [K03408]
  OMP39_03820: chemotaxis protein CheW [K03408]
  OMP39_03845: response regulator [K03413]
  cheY (OMP39_03940): chemotaxis response regulator CheY [K03413]
  OMP39_03935: protein phosphatase CheZ [K03414]
  OMP39_03765: chemotaxis response regulator protein-glutamate methylesterase [K03412; EC 3.1.1.61, 3.5.1.44]
  OMP39_07485: chemotaxis protein CheB [K03412; EC 3.1.1.61, 3.5.1.44]
  cheD (OMP39_03770): chemoreceptor glutamine deamidase CheD [K03411; EC 3.5.1.44]
  OMP39_03775: methyltransferase domain-containing protein [K00575; EC 2.1.1.80]
  OMP39_04170: protein-glutamate O-methyltransferase CheR [K00575; EC 2.1.1.80]
  OMP39_07480: protein-glutamate O-methyltransferase CheR [K00575; EC 2.1.1.80]
  fliG (OMP39_03920): flagellar motor switch protein FliG [K02410]
  fliM (OMP39_03890): flagellar motor switch protein FliM [K02416]
  fliN (OMP39_03885): flagellar motor switch protein FliN [K02417]
  motA (OMP39_03950): flagellar motor stator protein MotA [K02556]
  motB (OMP39_03945): flagellar motor protein MotB [K02557]
